RNA processing > pre-mRNA splicing > U2-type-intron-specific major spliceosome > U5 small nuclear ribonucleoprotein particle (snRNP) > protein factor (PRPF6/PRP1/STA1)
Phyllostachys edulis, MapMan bin assignment (PLAZA 5.0)

Identifier: 16.2.1.4.5
Parent bin: RNA processing > pre-mRNA splicing > U2-type-intron-specific major spliceosome > U5 small nuclear ribonucleoprotein particle (snRNP)

Genes assigned to this bin (2):
- PH02Gene14855
- PH02Gene35977
